MapMan bin: External stimuli response > toxic compounds > arsenic > glutathione-mediated detoxification
Species: Brachypodium distachyon
Database: MapMan bin assignment (PLAZA 5.0)
Identifier: 26.7.2.3
Parent bin: External stimuli response > toxic compounds > arsenic
Child terms with annotated genes: External stimuli response > toxic compounds > arsenic > glutathione-mediated detoxification > phytochelatin synthase (PCS) (1); External stimuli response > toxic compounds > arsenic > glutathione-mediated detoxification > class lambda glutathione S-transferase (3)

External stimuli response > toxic compounds > arsenic > glutathione-mediated detoxification > phytochelatin synthase (PCS) (1):
- LOC100826819 (glutathione gamma-glutamylcysteinyltransferase 1)

External stimuli response > toxic compounds > arsenic > glutathione-mediated detoxification > class lambda glutathione S-transferase (3):
- Bradi1g66036
- LOC100842990 (protein IN2-1 homolog B)
- LOC100846270 (protein IN2-1 homolog A)
